Pathway: Pyrimidine metabolism - Mycoplasmopsis gallopavonis
KEGG pathway mgal00240
Organism: Mycoplasmopsis gallopavonis (Prokaryotes > Bacteria > Mycoplasmatota > Mycoplasmopsis)
Genes are placed on KEGG's reference pathway by orthology. The organism may not use every step.
Class: Metabolism > Nucleotide metabolism

## Reactions
  dTMP => dTDP. ATP + dTMP <=> ADP + dTDP (R02094, EC 2.7.4.9). Catalysed by dTMP kinase: MCYN0832 (NCTC10186_00419).
  UMP <=> UDP. ATP + UMP <=> ADP + UDP (R00158, EC 2.7.4.22). Catalysed by uridylate kinase: pyrH (NCTC10186_00081).
  Uracil => UMP. UMP + Diphosphate <=> Uracil + 5-Phospho-alpha-D-ribose 1-diphosphate (R00966, EC 2.4.2.9). Catalysed by uracil phosphoribosyltransferase: MCYN0673 (NCTC10186_00291).
  Uridine <=> Uracil. Uridine + Orthophosphate <=> Uracil + alpha-D-Ribose 1-phosphate (R01876, EC 2.4.2.2). Catalysed by pyrimidine-nucleoside phosphorylase: pdp (NCTC10186_00781).
  dUMP => dUDP. ATP + dUMP <=> ADP + dUDP (R02098, EC 2.7.4.9). Catalysed by dTMP kinase: MCYN0832.
  Deoxyuridine => dUMP. ATP + Deoxyuridine <=> ADP + dUMP (R02099, EC 2.7.1.21). Catalysed by thymidine kinase: tdk (NCTC10186_00667).
  Deoxyuridine <=> Uracil. Deoxyuridine + Orthophosphate <=> Uracil + 2-Deoxy-D-ribose 1-phosphate (R02484, EC 2.4.2.2). Catalysed by pyrimidine-nucleoside phosphorylase: pdp.
  Thymidine => dTMP. ATP + Thymidine <=> ADP + dTMP (R01567, EC 2.7.1.21). Catalysed by thymidine kinase: tdk.
  Thymidine <=> Thymine + 2-Deoxy-D-ribose 1-phosphate. Thymidine + Orthophosphate <=> Thymine + 2-Deoxy-D-ribose 1-phosphate (R01570, EC 2.4.2.2). Catalysed by pyrimidine-nucleoside phosphorylase: pdp.
  Cytosine <=> Cytidine. Cytidine + Orthophosphate <=> Cytosine + alpha-D-Ribose 1-phosphate (R02296, EC 2.4.2.2). Catalysed by pyrimidine-nucleoside phosphorylase: pdp.
  CMP <=> CDP. ATP + CMP <=> ADP + CDP (R00512, EC 2.7.4.25). Catalysed by CMP/dCMP kinase: cmk (NCTC10186_00172).
  dCMP <=> dCDP. ATP + dCMP <=> ADP + dCDP (R01665, EC 2.7.4.25). Catalysed by CMP/dCMP kinase: cmk.
  Deoxycytidine => Deoxyuridine. Deoxycytidine + H2O <=> Deoxyuridine + Ammonia (R02485, EC 3.5.4.5). Catalysed by cytidine deaminase: MCYN0572 (NCTC10186_00547).
  Cytidine => Uridine. Cytidine + H2O <=> Uridine + Ammonia (R01878, EC 3.5.4.5). Catalysed by cytidine deaminase: MCYN0572.
  2',3'-Cyclic UMP => 3'-UMP. 2',3'-Cyclic UMP + H2O <=> 3'-UMP (R03538, EC 3.1.4.16). Catalysed by 2',3'-cyclic-nucleotide 2'-phosphodiesterase: ymdB (NCTC10186_00779).
  2',3'-Cyclic CMP => 3'-CMP. 2',3'-Cyclic CMP + H2O <=> 3'-CMP (R03929, EC 3.1.4.16). Catalysed by 2',3'-cyclic-nucleotide 2'-phosphodiesterase: ymdB.
